A KEGG organism pathway
Organism: Paenibacillus psychroresistens (Prokaryotes > Bacteria > Bacilli > Paenibacillus)
The steps and any description are KEGG's general ones. This genome's genes are matched to them by orthology.

Reactions:
- 5-Fluoromuconolactone => 2-Maleylacetate. 5-Fluoromuconolactone + H2O <=> 2-Maleylacetate + Hydrofluoric acid (R08120, EC 3.1.1.45). Catalysed by carboxymethylenebutenolidase: EHS13_03665.
- 4-Fluoromuconolactone => 2-Maleylacetate. 4-Fluoromuconolactone + H2O <=> 2-Maleylacetate + Hydrofluoric acid (R08121, EC 3.1.1.45). Catalysed by carboxymethylenebutenolidase: EHS13_03665.

Compounds on the reference map, across all species:
Catechol; 2-Maleylacetate; 2-Chlorobenzoate; 2-Fluorobenzoate; 3-Fluorobenzoate; 4-Chlorobenzoate; 4-Fluorobenzoate; 4-Fluorobenzoyl-CoA; 4-Hydroxybenzoyl-CoA; 3,5-Dibromo-4-hydroxybenzoate; Bromoxynil; 4-Chlorobenzoyl-CoA; 2,4-Dichlorobenzoate; 2,4-Dichlorobenzoyl-CoA; Fluorobenzene; 3,5-Dibromo-4-hydroxybenzamide; 2,6-Dibromophenol; 2,6-Dibromohydroquinone; 2-Bromomaleylacetate; 3-Fluorocatechol; 4-Fluorocatechol; 3-Fluoro-cis,cis-muconate; 2-Fluoro-cis,cis-muconate; 4-Fluoromuconolactone; 5-Fluoromuconolactone; 3-Fluorocyclohexadiene-cis,cis-1,2-diol-1-carboxylate; 5-Fluorocyclohexadiene-cis,cis-1,2-diol-1-carboxylate; 4-Fluorocyclohexadiene-cis,cis-1,2-diol-1-carboxylate; 6-Fluorocyclohexadiene-cis,cis-1,2-diol-1-carboxylate; 2-Fluorocyclohexadiene-cis,cis-1,2-diol-1-carboxylate; 4-Fluorocyclohexadiene-cis,cis-1,2-diol; 1-Fluorocyclohexadiene-cis,cis-1,2-diol

This pathway is Fluorobenzoate degradation - Paenibacillus psychroresistens.
KEGG pathway ppsc00364
Class: Metabolism > Xenobiotics biodegradation and metabolism

Related pathways:
- Benzoate degradation; Dioxin degradation
